L-cysteine biosynthesis in Nocardioides marinus

Class: Amino-acid biosynthesis. Proteins placed by automatic annotation (unreviewed entries).

Sub-pathway: L-cysteine from L-homocysteine and L-serine
Step 1 of 2: cystathionine beta-synthase (EC 4.2.1.22). Genes: BKA05_002737 (A0A7Y9YHM4)
  L-homocysteine + L-serine = L,L-cystathionine + H2O [RHEA:10112]
